Pathway: Flagellar assembly - Streptomyces rochei
KEGG pathway srj02040
Organism: Streptomyces rochei (Prokaryotes > Bacteria > Actinomycetota > Streptomyces)
Projected from a reference pathway through KEGG orthologs, so not all of it need apply to this organism.
Class: Cellular Processes > Cell motility

Genes:
* SRO_2209: RNA polymerase sigma factor FliA [K02405]
